Organism: Thermothelomyces thermophilus ATCC 42464. Proteins placed by automatic annotation (unreviewed entries).

Sub-pathway: chorismate from D-erythrose 4-phosphate and phosphoenolpyruvate
Step 1 of 7: 3-deoxy-7-phosphoheptulonate synthase (EC 2.5.1.54). Genes: MYCTH_2294429 (G2Q1A7)
  D-erythrose 4-phosphate + phosphoenolpyruvate + H2O = 7-phospho-2-dehydro-3-deoxy-D-arabino-heptonate + phosphate [RHEA:14717]
Step 6 of 7: 3-phosphoshikimate 1-carboxyvinyltransferase (EC 2.5.1.19); 3-dehydroquinate synthase (EC 4.2.3.4); 3-dehydroquinate dehydratase (EC 4.2.1.10); shikimate dehydrogenase (NADP(+)) (EC 1.1.1.25); shikimate kinase (EC 2.7.1.71). Genes: MYCTH_2312474 (G2QMW9)
  3-phosphoshikimate + phosphoenolpyruvate = 5-O-(1-carboxyvinyl)-3-phosphoshikimate + phosphate [RHEA:21256]
  7-phospho-2-dehydro-3-deoxy-D-arabino-heptonate = 3-dehydroquinate + phosphate [RHEA:21968]
  3-dehydroquinate = 3-dehydroshikimate + H2O [RHEA:21096]
  shikimate + NADP(+) = 3-dehydroshikimate + NADPH + H(+) [RHEA:17737]
  shikimate + ATP = 3-phosphoshikimate + ADP + H(+) [RHEA:13121]
Step 7 of 7: chorismate synthase (EC 4.2.3.5). Genes: MYCTH_2312913 (G2QNE8)
  5-O-(1-carboxyvinyl)-3-phosphoshikimate = chorismate + phosphate [RHEA:21020]

Pathway: chorismate biosynthesis (metabolic intermediate biosynthesis) in Thermothelomyces thermophilus ATCC 42464.
